Dimethylallyl diphosphate biosynthesis in Psychrobacter nivimaris

Class: Isoprenoid biosynthesis. Proteins placed by automatic annotation (unreviewed entries).

Sub-pathway: dimethylallyl diphosphate from (2E)-4-hydroxy-3-methylbutenyl diphosphate
Step 1 of 1: 4-hydroxy-3-methylbut-2-enyl diphosphate reductase (EC 1.17.7.4). Genes: ispH (FQV37_873, A0A6N7BXR2)
  isopentenyl diphosphate + 2 oxidized [2Fe-2S]-[ferredoxin] + H2O = (2E)-4-hydroxy-3-methylbut-2-enyl diphosphate + 2 reduced [2Fe-2S]-[ferredoxin] + 2 H(+) [RHEA:24488]
  dimethylallyl diphosphate + 2 oxidized [2Fe-2S]-[ferredoxin] + H2O = (2E)-4-hydroxy-3-methylbut-2-enyl diphosphate + 2 reduced [2Fe-2S]-[ferredoxin] + 2 H(+) [RHEA:24825]
